Lipoate biosynthesis in Phycisphaera mikurensis NBRC 102666

Genome GCF_000284115.1 (Planctomycetota); 2 of 3 orthologous groups present.

- LipA, Lipoate synthase (COG0320; EC 2.8.1.8): PSMK_RS19580 (WP_199243857.1, 409 aa)
  [[Fe-S] cluster scaffold protein carrying a second [4Fe-4S](2+) cluster] + N(6)-octanoyl-L-lysyl-[protein] + 2 oxidized [2Fe-2S]-[ferredoxin] + 2 S-adenosyl-L-methionine + 4 H(+) = [[Fe-S] cluster scaffold protein] + N(6)-[(R)-dihydrolipoyl]-L-lysyl-[protein] + 4 Fe(3+) + 2 hydrogen sulfide + 2 5'-deoxyadenosine + 2 L-methionine + 2 reduced [2Fe-2S]-[ferredoxin]
- LipB, Lipoate-protein ligase B (COG0321; EC 2.3.1.181): PSMK_RS12745 (WP_169332077.1, 253 aa)
  octanoyl-[ACP] + L-lysyl-[protein] = N(6)-octanoyl-L-lysyl-[protein] + holo-[ACP] + H(+)
Not found in this genome: LplA (COG0095)
